# Amino acid metabolism > biosynthesis > aspartate family > aspartate-derived amino acids > methionine > salvage pathway > acireductone dioxygenase (ARD)

Organism: Hordeum vulgare
Source: MapMan bin assignment (PLAZA 5.0)

Genes assigned to this bin (2):
- Horvu_MOREX_4H01G425200
- Horvu_MOREX_1H01G539100

Identifier: 4.1.2.2.6.4.5
Parent bin: Amino acid metabolism > biosynthesis > aspartate family > aspartate-derived amino acids > methionine > salvage pathway
